Vitamin B12 metabolism in Bacteroides uniformis ERR1204038
Subsystem of AGORA2 Bacteroides uniformis ERR1204038, a genome-scale metabolic model of Bacteroides uniformis ERR1204038, version 2.01. It holds 21 reactions and 11 genes.

1. adenosylcobyric acid synthase (glutamine-hydrolysing), EC 6.3.5.10
   Adenosyl cobyrinate diamide + 4 ATP + 4 L-glutamine + 4 H2O => adenosyl-cobyric acid + 4 ADP + 4 L-glutamate + 4 H+ + 4 phosphate  (cytosol)
   Genes: ERR1204038.contigs.RAST.CDS.523

2. adenosylcobinamide-phosphate synthase, EC 6.3.1.10
   adenosyl-cobyric acid + 1-Aminopropan-2-ol + ATP => Adenosyl cobinamide + ADP + H+ + phosphate  (cytosol)
   Genes: ERR1204038.contigs.RAST.CDS.521

3. Adenosyl cobinamide kinase, EC 2.7.1.156
   Adenosyl cobinamide + ATP => Adenosyl cobinamide phosphate + ADP + H+  (cytosol)
   Genes: ERR1204038.contigs.RAST.CDS.515

4. Adenosyl cobinamide phosphate guanyltransferase, EC 2.7.1.156
   Adenosyl cobinamide phosphate + GTP + H+ => Adenosine-GDP-cobinamide + Diphosphate  (cytosol)
   Genes: ERR1204038.contigs.RAST.CDS.515

5. Adenosylcobalamin 5-phosphate synthase, EC 3.1.3.73
   Adenosine-GDP-cobinamide + N1-(alpha-D-ribosyl)-5,6-dimethylbenzimidazole => Adenosylcobalamin + GMP + H+  (cytosol)
   Genes: ERR1204038.contigs.RAST.CDS.517

6. Adenosyl cobinamide kinase (GTP), EC 2.7.1.156
   Adenosyl cobinamide + GTP => Adenosyl cobinamide phosphate + GDP + H+  (cytosol)
   Genes: ERR1204038.contigs.RAST.CDS.515

7. Cobinamide adenyltransferase, EC 2.5.1.17
   ATP + Cobinamide + H+ <=> Adenosyl cobinamide + triphosphate(5-)  (cytosol)

8. adenosylcobinamide-phosphate synthase, EC 6.3.1.10
   adenosyl-cobyric acid + D-1-Aminopropan-2-ol O-phosphate + ATP => Adenosyl cobinamide phosphate + ADP + H+ + phosphate  (cytosol)
   Genes: ERR1204038.contigs.RAST.CDS.521

9. precorrin-8X methylmutase, EC 5.4.1.2
   cobalt-precorrin 8 <=> Cobyrinate  (cytosol)
   Genes: ERR1204038.contigs.RAST.CDS.331

10. Oxygen Independent coproporphyrinogen-III oxidase, EC 1.3.99.22
   2 S-Adenosyl-L-methionine + Coproporphyrinogen III => 2 CO2 + 2 5-Deoxyadenosine + 2 L-methionine + Protoporphyrinogen IX  (cytosol)

11. precorrin-3B C17-methyltransferase, EC 2.1.1.131
   S-Adenosyl-L-methionine + Precorrin 3B => S-Adenosyl-L-homocysteine + 3 H+ + Precorrin 4  (cytosol)
   Genes: ERR1204038.contigs.RAST.CDS.331

12. precorrin-4 C11-methyltransferase, EC 2.1.1.133
   S-Adenosyl-L-methionine + Precorrin 4 => S-Adenosyl-L-homocysteine + H+ + Precorrin 5  (cytosol)
   Genes: ERR1204038.contigs.RAST.CDS.333

13. precorrin-2 C20-methyltransferase, EC 2.1.1.130
   S-Adenosyl-L-methionine + dihydrosirohydrochlorin => S-Adenosyl-L-homocysteine + H+ + Precorrin 3 A  (cytosol)
   Genes: ERR1204038.contigs.RAST.CDS.344

14. precorrin-8X methylmutase, EC 5.4.1.2
   H+ + Precorrin 8 => Hydrogenobyrinate  (cytosol)
   Genes: ERR1204038.contigs.RAST.CDS.331

15. alpha-ribazole 5-phosphate phosphatase, EC 3.1.3.-
   N1-(5-Phospho-alpha-D-ribosyl)-5,6-dimethylbenzimidazole + H2O => phosphate + N1-(alpha-D-ribosyl)-5,6-dimethylbenzimidazole  (cytosol)
   Genes: ERR1204038.contigs.RAST.CDS.518

16. sirohydrochlorin cobaltochelatase, irreversible, EC 4.99.1.3
   Co2+ + sirohydrochlorin => cobalt-precorrin 2 + H+  (cytosol)
   Genes: ERR1204038.contigs.RAST.CDS.329 or ERR1204038.contigs.RAST.CDS.322

17. precorrin-2 C20-methyltransferase, EC 2.1.1.130
   S-Adenosyl-L-methionine + cobalt-precorrin 2 => S-Adenosyl-L-homocysteine + cobalt-precorrin 3 + H+  (cytosol)
   Genes: ERR1204038.contigs.RAST.CDS.344

18. precorrin-3B C17-methyltransferase, EC 2.1.1.131
   S-Adenosyl-L-methionine + cobalt-precorrin 3 => S-Adenosyl-L-homocysteine + cobalt-precorrin 4  (cytosol)
   Genes: ERR1204038.contigs.RAST.CDS.331

19. precorrin-4 C11-methyltransferase, EC 2.1.1.133
   S-Adenosyl-L-methionine + cobalt-precorrin 4 => S-Adenosyl-L-homocysteine + cobalt-precorrin 5 + H+  (cytosol)
   Genes: ERR1204038.contigs.RAST.CDS.333

20. sirohydrochlorin ferrochelatase, EC 2.1.1.107, 1.3.1.76, 4.99.1.4
   Fe2+ + sirohydrochlorin => 3 H+ + Siroheme  (cytosol)
   Genes: ERR1204038.contigs.RAST.CDS.322

21. threonine-phosphate decarboxylase, EC 4.1.1.81
   H+ + L-Threonine O-3-phosphate => D-1-Aminopropan-2-ol O-phosphate + CO2  (cytosol)
   Genes: ERR1204038.contigs.RAST.CDS.522

Genes: ERR1204038.contigs.RAST.CDS.515, ERR1204038.contigs.RAST.CDS.521, ERR1204038.contigs.RAST.CDS.523, ERR1204038.contigs.RAST.CDS.517, ERR1204038.contigs.RAST.CDS.344, ERR1204038.contigs.RAST.CDS.331, ERR1204038.contigs.RAST.CDS.333, ERR1204038.contigs.RAST.CDS.518, ERR1204038.contigs.RAST.CDS.329, ERR1204038.contigs.RAST.CDS.322, ERR1204038.contigs.RAST.CDS.522